L-homocysteine biosynthesis in Aurantiacibacter xanthus

Class: Amino-acid biosynthesis. Proteins placed by automatic annotation (unreviewed entries).

Sub-pathway: L-homocysteine from S-adenosyl-L-homocysteine
Step 1 of 1: adenosylhomocysteinase (EC 3.13.2.1). Genes: ahcY (D2V17_05000, A0A3A1P827)
  S-adenosyl-L-homocysteine + H2O = L-homocysteine + adenosine [RHEA:21708]
